# DNA damage response > nucleotide excision repair (NER) > global genome nucleotide excision repair (GG-NER) > multifunctional centrin (CEN1/2)

Organism: Zea mays
Source: MapMan bin assignment (PLAZA 5.0)

Genes assigned to this bin (2):
- LOC100283515 (caltractin)
- Zm00001eb327620

Identifier: 14.6.1.1
Parent bin: DNA damage response > nucleotide excision repair (NER) > global genome nucleotide excision repair (GG-NER)
